Organism: Mixta theicola. Proteins placed by automatic annotation (unreviewed entries).

Sub-pathway: 4-methyl-5-(2-phosphoethyl)-thiazole from 5-(2-hydroxyethyl)-4-methylthiazole
Step 1 of 1: hydroxyethylthiazole kinase (EC 2.7.1.50). Genes: thiM (COO59_08510, A0A2K1QAF8)
  5-(2-hydroxyethyl)-4-methylthiazole + ATP = 4-methyl-5-(2-phosphooxyethyl)-thiazole + ADP + H(+) [RHEA:24212]

Sub-pathway: thiamine phosphate from 4-amino-2-methyl-5-diphosphomethylpyrimidine and 4-methyl-5-(2-phosphoethyl)-thiazole
Step 1 of 1: thiamine phosphate synthase (EC 2.5.1.3). Genes: thiE (COO59_19510, A0A2K1Q4U1)
  2-[(2R,5Z)-2-carboxy-4-methylthiazol-5(2H)-ylidene]ethyl phosphate + 4-amino-2-methyl-5-(diphosphooxymethyl)pyrimidine + 2 H(+) = thiamine phosphate + CO2 + diphosphate [RHEA:47844]
  2-(2-carboxy-4-methylthiazol-5-yl)ethyl phosphate + 4-amino-2-methyl-5-(diphosphooxymethyl)pyrimidine + 2 H(+) = thiamine phosphate + CO2 + diphosphate [RHEA:47848]
  4-methyl-5-(2-phosphooxyethyl)-thiazole + 4-amino-2-methyl-5-(diphosphooxymethyl)pyrimidine + H(+) = thiamine phosphate + diphosphate [RHEA:22328]

Sub-pathway: thiamine phosphate from thiamine
Step 1 of 1: thiamine kinase (EC 2.7.1.89). Genes: thiK (COO59_00645, A0A2K1QEA1)
  thiamine + ATP = thiamine phosphate + ADP + H(+) [RHEA:12012]

Sub-pathway: thiamine diphosphate from thiamine phosphate
Step 1 of 1: thiamine-phosphate kinase (EC 2.7.4.16). Genes: thiL (COO59_05700, A0A2K1QC44)
  thiamine phosphate + ATP = thiamine diphosphate + ADP [RHEA:15913]

Not placed at a step:
Member: tRNA uracil 4-sulfurtransferase (EC 2.8.1.4). Genes: thiI (COO59_05670, A0A2K1QC52)
  [ThiI sulfur-carrier protein]-S-sulfanyl-L-cysteine + a uridine in tRNA + 2 reduced [2Fe-2S]-[ferredoxin] + ATP + H(+) = [ThiI sulfur-carrier protein]-L-cysteine + a 4-thiouridine in tRNA + 2 oxidized [2Fe-2S]-[ferredoxin] + AMP + diphosphate [RHEA:24176]
  [ThiS sulfur-carrier protein]-C-terminal Gly-Gly-AMP + S-sulfanyl-L-cysteinyl-[cysteine desulfurase] + AH2 = [ThiS sulfur-carrier protein]-C-terminal-Gly-aminoethanethioate + L-cysteinyl-[cysteine desulfurase] + A + AMP + 2 H(+) [RHEA:43340]
Member: phosphomethylpyrimidine synthase (EC 4.1.99.17). Genes: thiC (COO59_19505, A0A2K1Q4S2)
  5-amino-1-(5-phospho-beta-D-ribosyl)imidazole + S-adenosyl-L-methionine = 4-amino-2-methyl-5-(phosphooxymethyl)pyrimidine + CO + 5'-deoxyadenosine + formate + L-methionine + 3 H(+) [RHEA:24840]
Member: thiazole synthase (EC 2.8.1.10). Genes: thiG (COO59_19525, A0A2K1Q4S7)
  [ThiS sulfur-carrier protein]-C-terminal-Gly-aminoethanethioate + 2-iminoacetate + 1-deoxy-D-xylulose 5-phosphate = [ThiS sulfur-carrier protein]-C-terminal Gly-Gly + 2-[(2R,5Z)-2-carboxy-4-methylthiazol-5(2H)-ylidene]ethyl phosphate + 2 H2O + H(+) [RHEA:26297]
Other members. Genes: thiD (COO59_08505, A0A2K1QAG4)

Pathway: thiamine diphosphate biosynthesis (cofactor biosynthesis) in Mixta theicola.
